Organism: Mucilaginibacter paludis DSM 18603. Proteins placed by automatic annotation (unreviewed entries).

Member: pyruvate, water dikinase (EC 2.7.9.2). Genes: Mucpa_0343 (H1YH37)
  pyruvate + ATP + H2O = phosphoenolpyruvate + AMP + phosphate + 2 H(+) [RHEA:11364]
Member: glucose-6-phosphate isomerase (EC 5.3.1.9). Genes: pgi (Mucpa_3928, H1Y2H1)
  alpha-D-glucose 6-phosphate = beta-D-fructose 6-phosphate [RHEA:11816]
Member: triose-phosphate isomerase (EC 5.3.1.1). Genes: tpiA (Mucpa_5228, H1Y3E8)
  D-glyceraldehyde 3-phosphate = dihydroxyacetone phosphate [RHEA:18585]
Member: phosphoenolpyruvate carboxykinase (ATP) (EC 4.1.1.49). Genes: pckA (Mucpa_3380, H1YHS9)
  oxaloacetate + ATP = phosphoenolpyruvate + ADP + CO2 [RHEA:18617]

Pathway: gluconeogenesis (carbohydrate biosynthesis) in Mucilaginibacter paludis DSM 18603.
